Amino Acid Metabolism in Clostridium glycyrrhizinilyticum JCM 13369
Subsystem of EMBL GEMs Clostridium glycyrrhizinilyticum JCM 13369, a genome-scale metabolic model of Clostridium glycyrrhizinilyticum JCM 13369. It holds 4 reactions and 3 genes.
The model file names no subsystems; reactions are grouped by the subsystem or pathway that their identifiers have in BiGG, VMH, KEGG or MetaCyc, so a group may be only a fragment of its pathway.

1. LL-diaminopimelate aminotransferase, EC 2.6.1.83
   LL-2,6-Diaminoheptanedioate + 2-Oxoglutarate => L-Glutamate + H+ + H2O + 2,3,4,5-Tetrahydrodipicolinate  (cytosol)
   Genes: ACZ42O_RS11640 [WP_054703016_1]

2. Ornithine transacetylase, EC 2.3.1.35
   N2-Acetyl-L-ornithine + L-Glutamate <=> N-Acetyl-L-glutamate + Ornithine  (cytosol)
   Genes: argJ [WP_009266563_1] or ACZ42O_RS12530 [WP_054704177_1]

3. Phenylacetate-CoA ligase (hydroxyphenylacetate), EC 6.2.1.-
   ATP + Coenzyme A + 4-Hydroxyphenylacetate => AMP + Diphosphate + 4 Hydroxyphenylacetyl CoA C29H42N7O18P3S  (cytosol)

4. Phenylacetate-CoA ligase (indoleacetate)
   ATP + Coenzyme A + Indole 3 acetate => AMP + Diphosphate + S-2-(indol-3-yl)acetyl-CoA  (cytosol)

Genes: ACZ42O_RS11640, argJ, ACZ42O_RS12530